Protein biosynthesis > ribosome biogenesis > rRNA biosynthesis > rRNA processing factor (IRP1)
Helianthus annuus, MapMan bin assignment (PLAZA 5.0)

Identifier: 17.1.1.4
Parent bin: Protein biosynthesis > ribosome biogenesis > rRNA biosynthesis

Genes assigned to this bin (3):
- HanXRQChr01g0015241
- HanXRQChr12g0371191
- HanXRQChr17g0546981
